Phosphatidylcholine biosynthesis in Colletotrichum plurivorum

Class: Phospholipid metabolism. Proteins placed by automatic annotation (unreviewed entries).

Member: phosphatidylethanolamine N-methyltransferase (EC 2.1.1.17). Genes: CPLU01_00843 (A0A8H6NQV1)
  a 1,2-diacyl-sn-glycero-3-phosphoethanolamine + S-adenosyl-L-methionine = a 1,2-diacyl-sn-glycero-3-phospho-N-methylethanolamine + S-adenosyl-L-homocysteine + H(+) [RHEA:11164]
Member: phosphatidyl-N-methylethanolamine N-methyltransferase (EC 2.1.1.71). Genes: CPLU01_07158 (A0A8H6NFK0)
  a 1,2-diacyl-sn-glycero-3-phospho-N-methylethanolamine + S-adenosyl-L-methionine = a 1,2-diacyl-sn-glycero-3-phospho-N,N-dimethylethanolamine + S-adenosyl-L-homocysteine + H(+) [RHEA:32735]
  a 1,2-diacyl-sn-glycero-3-phospho-N,N-dimethylethanolamine + S-adenosyl-L-methionine = a 1,2-diacyl-sn-glycero-3-phosphocholine + S-adenosyl-L-homocysteine + H(+) [RHEA:32739]
